A KEGG organism pathway
Organism: Actinoalloteichus sp. GBA129-24 (Prokaryotes > Bacteria > Actinomycetota > Actinoalloteichus)
Genes are placed on KEGG's reference pathway by orthology. The organism may not use every step.

Reactions:
* Daidzin => Daidzein. Daidzin + H2O <=> Daidzein + beta-D-Glucose (R13051, EC 3.2.1.21). Catalysed by beta-glucosidase: UA75_07315; beta-glucosidase: UA75_06755, UA75_11895, UA75_21550, UA75_24100.
* Genistin => Genistein. Genistin + H2O <=> Genistein + beta-D-Glucose (R13052, EC 3.2.1.21). Catalysed by beta-glucosidase: UA75_07315; beta-glucosidase: UA75_06755, UA75_11895, UA75_21550, UA75_24100.
* Rutin => Isoquercitrin. Rutin + H2O <=> Isoquercitrin + beta-L-Rhamnose (R13063, EC 3.2.1.40). Catalysed by alpha-L-rhamnosidase: UA75_18435, UA75_20890.
* Isoquercitrin => Quercetin. Isoquercitrin + H2O <=> Quercetin + beta-D-Glucose (R13065, EC 3.2.1.21). Catalysed by beta-glucosidase: UA75_07315; beta-glucosidase: UA75_06755, UA75_11895, UA75_21550, UA75_24100.
* Naringin => Naringenin 7-O-beta-D-glucoside. Naringin + H2O <=> Naringenin 7-O-beta-D-glucoside + beta-L-Rhamnose (R13064, EC 3.2.1.40). Catalysed by alpha-L-rhamnosidase: UA75_18435, UA75_20890.
* Naringenin 7-O-beta-D-glucoside => Naringenin. Naringenin 7-O-beta-D-glucoside + H2O <=> Naringenin + beta-D-Glucose (R13081, EC 3.2.1.21). Catalysed by beta-glucosidase: UA75_07315; beta-glucosidase: UA75_06755, UA75_11895, UA75_21550, UA75_24100.

The pathway described above: Degradation of flavonoids - Actinoalloteichus sp. GBA129-24
KEGG pathway acti00946
Class: Metabolism > Biosynthesis of other secondary metabolites
